Pathway: Type II diabetes mellitus - Sorex fumeus (smoky shrew)
KEGG pathway sfum04930
Organism: Sorex fumeus (smoky shrew) (Eukaryotes > Animals > Mammals > Eulipotyphla)
Genes are placed on KEGG's reference pathway by orthology. The organism may not use every step.
Class: Human Diseases > Endocrine and metabolic disease

[Interactions and regulation (reference wiring, genes placed by orthology)]
* ADIPOQ acts indirectly on SLC2A4.
* INS activates INSR.
* INSR activates IRS1 and IRS1 group (IRS1, IRS2, IRS4, 130036538 [IRS3]).
* INSR acts indirectly on MAPK1/MAPK3.
* IRS1 group activates PIK3CA group (PIK3CA, PIK3CD, PIK3CB, PIK3R1, PIK3R2, PIK3R3).
* PIK3CA group acts indirectly on SLC2A4, MTOR and 130036496 [PRKCZ].
* 130036496 [PRKCZ] inhibits IRS1 group by phosphorylation.
* MTOR inhibits IRS1 group by phosphorylation.
* IRS1 activates PIK3CA group.
* MAPK1/MAPK3 acts indirectly on IRS1 group.
* TNF acts indirectly on IKBKB, MAPK10 group (MAPK10, MAPK9, TMPRSS12, MAPK8) and MTOR.
* MAPK10 group inhibits IRS1 group by phosphorylation.
* MAPK10 group is linked to Fatty acid (relation type not given).
* IKBKB inhibits IRS1 group by phosphorylation.
* IKBKB is linked to Fatty acid (relation type not given).
* SOCS1 group (SOCS1, SOCS3, SOCS4, 130038301 [SOCS2]) inhibits IRS1 group and INSR.
* PRKCE/PRKCD inhibits IRS1 group by phosphorylation.
* PRKCE/PRKCD is linked to D-Glucose (relation type not given).
* PDX1 induces expression of INS.
* ABCC8 is linked to ATP (relation type not given).
* ABCC8 acts indirectly on CACNA1A group (CACNA1A, CACNA1B, CACNA1C, CACNA1D, CACNA1E, CACNA1G).
* CACNA1A group is linked to INS via Calcium cation.
* KCNJ11 is linked to ATP and Potassium cation (relation type not given).
* KCNJ11 acts indirectly on CACNA1A group.
* MAFA induces expression of INS.
* SLC2A2 is linked to D-Glucose (relation type not given).
* HK3 group (HK3, HK1, HKDC1, HK2, GCK) is linked to D-Glucose (relation type not given).
* HK3 group acts indirectly on PKM/PKLR.
* PKM/PKLR is linked to Pyruvate (relation type not given).

[Genes]
* HK3 (130022296): (RefSeq) hexokinase-3 [K00844; EC 2.7.1.1]
* HK1 (130022656): (RefSeq) hexokinase-1 [K00844; EC 2.7.1.1]
* HKDC1 (130022700): (RefSeq) hexokinase HKDC1 [K00844; EC 2.7.1.1]
* HK2 (130024121): (RefSeq) hexokinase-2 [K00844; EC 2.7.1.1]
* PKM (130036837): (RefSeq) pyruvate kinase PKM isoform X1 [K00873; EC 2.7.1.40]
* PIK3CA (130020125): (RefSeq) phosphatidylinositol 4,5-bisphosphate 3-kinase catalytic subunit alpha isoform [K00922; EC 2.7.1.153]
* PIK3CD (130020360): (RefSeq) phosphatidylinositol 4,5-bisphosphate 3-kinase catalytic subunit delta isoform isoform X1 [K00922; EC 2.7.1.153]
* PIK3CB (130030750): (RefSeq) phosphatidylinositol 4,5-bisphosphate 3-kinase catalytic subunit beta isoform [K00922; EC 2.7.1.153]
* PIK3R1 (130021713): (RefSeq) phosphatidylinositol 3-kinase regulatory subunit alpha isoform X1 [K02649]
* PIK3R2 (130028969): (RefSeq) phosphatidylinositol 3-kinase regulatory subunit beta [K02649]
* PIK3R3 (130039072): (RefSeq) phosphatidylinositol 3-kinase regulatory subunit gamma [K02649]
* TNF (130035954): tumor necrosis factor superfamily, member 2 [K03156]
* CACNA1A (130028775): voltage-dependent calcium channel P/Q type alpha-1A [K04344]
* MAPK1 (130029757): mitogen-activated protein kinase 1 [K04371; EC 2.7.11.24]
* MAPK3 (130045948): mitogen-activated protein kinase 3 isoform X1 [K04371; EC 2.7.11.24]
* MAPK10 (130020584): (RefSeq) mitogen-activated protein kinase 10 isoform X1 [K04440; EC 2.7.11.24]
* MAPK9 (130024883): (RefSeq) mitogen-activated protein kinase 9 isoform X1 [K04440; EC 2.7.11.24]
* TMPRSS12 (130029124): (RefSeq) LOW QUALITY PROTEIN: transmembrane protease serine 12 [K04440; EC 2.7.11.24]
* MAPK8 (130038554): (RefSeq) mitogen-activated protein kinase 8 isoform X1 [K04440; EC 2.7.11.24]
* INS (130039917): insulin [K04526]
* INSR (130022035): (RefSeq) LOW QUALITY PROTEIN: insulin receptor [K04527; EC 2.7.10.1]
* SOCS1 (130016672): suppressor of cytokine signaling 1 [K04694]
* 130038301: suppressor of cytokine signaling 2 [K04695]
* SOCS3 (130024953): suppressor of cytokine signaling 3 [K04696]
* SOCS4 (130041128): suppressor of cytokine signaling 4 [K04697]
* CACNA1B (130040825): voltage-dependent calcium channel N type alpha-1B [K04849]
* CACNA1C (130027181): voltage-dependent calcium channel L type alpha-1C [K04850]
* CACNA1D (130037309): voltage-dependent calcium channel L type alpha-1D [K04851]
* CACNA1E (130017429): voltage-dependent calcium channel R type alpha-1E [K04852]
* CACNA1G (130035357): voltage-dependent calcium channel T type alpha-1G [K04854]
* KCNJ11 (130039056): potassium inwardly-rectifying channel subfamily J member 11 [K05004]
* ABCC8 (130039044): ATP-binding cassette subfamily C (CFTR/MRP) member 8 [K05032]
* PRKCD (130037423): (RefSeq) protein kinase C delta type [K06068; EC 2.7.11.13]
* IRS2 (130019109): insulin receptor substrate 2 [K07187]
* SLC2A4 (130024295): MFS transporter, SP family, solute carrier family 2 (facilitated glucose transporter), member 4 [K07191]
* MTOR (130020247): (RefSeq) serine/threonine-protein kinase mTOR [K07203; EC 2.7.11.1]
* IKBKB (130026074): (RefSeq) inhibitor of nuclear factor kappa-B kinase subunit beta [K07209; EC 2.7.11.10]
* ADIPOQ (130030556): adiponectin [K07296]
* SLC2A2 (130020085): MFS transporter, SP family, solute carrier family 2 (facilitated glucose transporter), member 2 [K07593]
* PDX1 (130019406): insulin promoter factor 1 [K07594]
* MAFA (130033491): transcription factor MAFA [K07595]
* PKLR (130032041): (RefSeq) pyruvate kinase PKLR isoform X1 [K12406; EC 2.7.1.40]
* GCK (130022687): (RefSeq) hexokinase-4 [K12407; EC 2.7.1.2]
* IRS1 (130030731): insulin receptor substrate 1 [K16172]
* 130036538: insulin receptor substrate 3 [K17445]
* IRS4 (130034243): insulin receptor substrate 4 [K17446]
* PRKCE (130023640): (RefSeq) protein kinase C epsilon type isoform X1 [K18050; EC 2.7.11.13]
* 130036496: protein kinase C zeta type-like [K18952; EC 2.7.11.13]
